Organism: Aquilegia oxysepala
Source: MapMan bin assignment (PLAZA 5.0)

Genes assigned to this bin (1):
- Aqoxy6G00864

MapMan bin: Cytoskeleton organisation > microfilament network > actin-membrane compartment interaction > NET-type actin-membrane nexus protein families > actin-binding protein (NET2)
Identifier: 20.2.5.1.2
Parent bin: Cytoskeleton organisation > microfilament network > actin-membrane compartment interaction > NET-type actin-membrane nexus protein families
